Target: VDAC3
Organism: Homo sapiens
Evidence: text mining, prediction, high-throughput screens or automatic expansion of pathway diagrams; not curated as such by hand
Identifier: Q9Y277
Protein name: Non-selective voltage-gated ion channel VDAC3

Text-mined or predicted regulation:
Transcription factors without a cited paper, each regulates transcription of VDAC3: BRCA1, NRF1 [ENCODE-proximal]; CEBPA, CTCF, E2F1, E2F4, EGR1, ETS1, FOXA1, GATA2, HNF4A, TFAP2C [PAZAR, DoRothEA confidence D]; ZFX [ReMap, DoRothEA confidence D]